# Cell cycle organisation > DNA replication > maturation > ribonuclease H2 complex

Organism: Brassica napus
Source: MapMan bin assignment (PLAZA 5.0)

Cell cycle organisation > DNA replication > maturation > ribonuclease H2 complex > subunit A (2):
- A04p19500
- C04p55060

Cell cycle organisation > DNA replication > maturation > ribonuclease H2 complex > subunit B (4):
A03p52400, A01p12040, C07p50860, C01p14340

Cell cycle organisation > DNA replication > maturation > ribonuclease H2 complex > subunit C (3):
C04p08300, A05p06970, C04p13120

Identifier: 13.2.4.1
Parent bin: Cell cycle organisation > DNA replication > maturation
Child terms with annotated genes: Cell cycle organisation > DNA replication > maturation > ribonuclease H2 complex > subunit A (2); Cell cycle organisation > DNA replication > maturation > ribonuclease H2 complex > subunit B (4); Cell cycle organisation > DNA replication > maturation > ribonuclease H2 complex > subunit C (3)
